MapMan bin: Carbohydrate metabolism > nucleotide sugar biosynthesis > UDP-D-glucuronic acid biosynthesis > myo-inositol oxidation pathway (MIOP)
Species: Citrus clementina
Database: MapMan bin assignment (PLAZA 5.0)
Identifier: 3.13.3.2
Parent bin: Carbohydrate metabolism > nucleotide sugar biosynthesis > UDP-D-glucuronic acid biosynthesis
Child terms with annotated genes: Carbohydrate metabolism > nucleotide sugar biosynthesis > UDP-D-glucuronic acid biosynthesis > myo-inositol oxidation pathway (MIOP) > myo-inositol oxygenase (4); Carbohydrate metabolism > nucleotide sugar biosynthesis > UDP-D-glucuronic acid biosynthesis > myo-inositol oxidation pathway (MIOP) > D-glucuronic acid kinase (1); Carbohydrate metabolism > nucleotide sugar biosynthesis > UDP-D-glucuronic acid biosynthesis > myo-inositol oxidation pathway (MIOP) > multifunctional UDP-monosaccharide pyrophosphorylase (1)

Carbohydrate metabolism > nucleotide sugar biosynthesis > UDP-D-glucuronic acid biosynthesis > myo-inositol oxidation pathway (MIOP) > myo-inositol oxygenase (4):
- LOC18032986 (inositol oxygenase 1)
- LOC18035822 (inositol oxygenase 1)
- LOC18056154 (inositol oxygenase 2)
- LOC18056155 (inositol oxygenase 1)

Carbohydrate metabolism > nucleotide sugar biosynthesis > UDP-D-glucuronic acid biosynthesis > myo-inositol oxidation pathway (MIOP) > D-glucuronic acid kinase (1):
LOC18051200

Carbohydrate metabolism > nucleotide sugar biosynthesis > UDP-D-glucuronic acid biosynthesis > myo-inositol oxidation pathway (MIOP) > multifunctional UDP-monosaccharide pyrophosphorylase (1):
LOC18041433
